GDP-L-fucose biosynthesis via de novo pathway in Camarhynchus parvulus

Class: Nucleotide-sugar biosynthesis. Proteins placed by automatic annotation (unreviewed entries).

Sub-pathway: GDP-L-fucose from GDP-alpha-D-mannose
Step 1 of 2: GDP-mannose 4,6-dehydratase (EC 4.2.1.47). Genes: GMDS (A0A8C3ME96)
  GDP-alpha-D-mannose = GDP-4-dehydro-alpha-D-rhamnose + H2O [RHEA:23820]
Step 2 of 2: GDP-L-fucose synthase (EC 1.1.1.271). Genes: GFUS (A0A8C3Q3U9)
  GDP-beta-L-fucose + NADP(+) = GDP-4-dehydro-alpha-D-rhamnose + NADPH + H(+) [RHEA:18885]
